DNA replication in Bifidobacterium parmae

Class: Genetic information processing. Proteins placed by automatic annotation (unreviewed entries).

Member: ribonucleoside-diphosphate reductase (EC 1.17.4.1). Genes: Uis4E_1338 (A0A2N5J0M5), Uis4E_1336 (A0A2N5J0N4)
  a 2'-deoxyribonucleoside 5'-diphosphate + [thioredoxin]-disulfide + H2O = a ribonucleoside 5'-diphosphate + [thioredoxin]-dithiol [RHEA:23252]
